Folate biosynthesis in Halorhabdus tiamatea SARL4B

Genome GCF_000470655.1 (Euryarchaeota); 4 of 9 orthologous groups present.

- FolE2, GTP cyclohydrolase II (COG1469; EC 3.5.4.16): HTIA_RS09855 (WP_008528193.1, 331 aa)
- NIF3, GTP cyclohydrolase II (COG0327; EC 3.5.4.16): HTIA_RS11570 (WP_008526708.1, 255 aa)
- FolP, Dihydropteroate synthase (COG0294; EC 2.5.1.15): HTIA_RS01770 (WP_008524709.1, 813 aa), HTIA_RS11830 (WP_008525826.1, 291 aa)
- FolC, Folylpolyglutamate synthase/Dihydrofolate synthase (COG0285; EC 6.3.2.12;EC 6.3.2.17): HTIA_RS01770 (WP_008524709.1, 813 aa)
Not found in this genome: FolE (COG0302), PhoA (COG1785), FolB (COG1539), FolK (COG0801), FolA (COG0262)
